# Clade-specific metabolism > Brassicaceae > glucosinolate biosynthesis > methylthioalkylmalate isomerase heterodimer > large subunit

Organism: Asparagus officinalis
Source: MapMan bin assignment (PLAZA 5.0)

Genes assigned to this bin (1):
- evm.TU.AsparagusV1_02.1021.V1.1

Identifier: 30.1.1.3.1
Parent bin: Clade-specific metabolism > Brassicaceae > glucosinolate biosynthesis > methylthioalkylmalate isomerase heterodimer
